Organism: Nocardia cerradoensis. Proteins placed by automatic annotation (unreviewed entries).

Sub-pathway: L-tryptophan from chorismate
Step 1 of 5: anthranilate synthase (EC 4.1.3.27). Genes: trpE_2 (B7C42_03778, A0A231H5V4)
  chorismate + L-glutamine = anthranilate + pyruvate + L-glutamate + H(+) [RHEA:21732]
Step 2 of 5: anthranilate phosphoribosyltransferase (EC 2.4.2.18). Genes: trpD (B7C42_03643, A0A231H5K8)
  N-(5-phospho-beta-D-ribosyl)anthranilate + diphosphate = 5-phospho-alpha-D-ribose 1-diphosphate + anthranilate [RHEA:11768]
Step 3 of 5: phosphoribosylanthranilate isomerase (EC 5.3.1.24). Genes: trpF (B7C42_06292, A0A231GYQ0)
  N-(5-phospho-beta-D-ribosyl)anthranilate = 1-(2-carboxyphenylamino)-1-deoxy-D-ribulose 5-phosphate [RHEA:21540]
Step 4 of 5: indole-3-glycerol-phosphate synthase (EC 4.1.1.48). Genes: trpC (B7C42_03780, A0A231H5W7)
  1-(2-carboxyphenylamino)-1-deoxy-D-ribulose 5-phosphate + H(+) = (1S,2R)-1-C-(indol-3-yl)glycerol 3-phosphate + CO2 + H2O [RHEA:23476]
Step 5 of 5: tryptophan synthase (EC 4.2.1.20). Genes: trpB_2 (B7C42_03781, A0A231H5T7), trpA (B7C42_03782, A0A231H629), trpB_1 (B7C42_02867, A0A231H7Q5)
  (1S,2R)-1-C-(indol-3-yl)glycerol 3-phosphate + L-serine = D-glyceraldehyde 3-phosphate + L-tryptophan + H2O [RHEA:10532]

Pathway: L-tryptophan biosynthesis (amino-acid biosynthesis) in Nocardia cerradoensis.
